Organism: Paenibacillus naphthalenovorans. Proteins placed by automatic annotation (unreviewed entries).

Sub-pathway: L-lactaldehyde and glycerone phosphate from L-fucose
Step 1 of 3: L-fucose isomerase (EC 5.3.1.25). Genes: fucI (IJ22_05290, A0A0U2VXA2)
  L-fucose = L-fuculose [RHEA:17233]

Pathway: L-fucose degradation (carbohydrate degradation) in Paenibacillus naphthalenovorans.
